RNA processing > RNA modification > tRNA-derived fragment biogenesis
Vaccinium macrocarpon, MapMan bin assignment (PLAZA 5.0)

Identifier: 16.5.11
Parent bin: RNA processing > RNA modification
Child terms with annotated genes: RNA processing > RNA modification > tRNA-derived fragment biogenesis > T2-type RNase (RNS) (4)

RNA processing > RNA modification > tRNA-derived fragment biogenesis > T2-type RNase (RNS) (4):
vmacro01401 vmacro04522 vmacro04323 vmacro21102
